# Nutrient uptake > nitrogen assimilation > systemic nitrogen signalling > signalling polypeptide (CEPD)

Organism: Tarenaya hassleriana
Source: MapMan bin assignment (PLAZA 5.0)

Genes assigned to this bin (3):
- THA.LOC104817523
- THA.LOC104826260
- THA.LOC104802206

Identifier: 25.1.1.3
Parent bin: Nutrient uptake > nitrogen assimilation > systemic nitrogen signalling
